Pathway: Ether lipid metabolism - Mugil cephalus (flathead mullet)
KEGG pathway mcep00565
Organism: Mugil cephalus (flathead mullet) (Eukaryotes > Animals > Fishes > other Teleostei)
Projected from a reference pathway through KEGG orthologs, so not all of it need apply to this organism.
Class: Metabolism > Lipid metabolism

## Sulfoglycolipids biosynthesis, ceramide/1-alkyl-2-acylglycerol => sulfatide/seminolipid (module M00067, complete in this genome)
1. N-Acylsphingosine => Galactosylceramide. UDP-alpha-D-galactose + N-Acylsphingosine <=> UDP + Galactosylceramide (R01500, EC 2.4.1.47). Catalysed by ceramide galactosyltransferase: ugt8 (125004193).
2. Galactosylceramide => Sulfatide. 3'-Phosphoadenylyl sulfate + Galactosylceramide <=> Adenosine 3',5'-bisphosphate + Sulfatide (R04017, EC 2.8.2.11). Catalysed by galactosylceramide sulfotransferase: 124998167, 125004509.
3. New starting compound: 1-Alkyl-2-acylglycerol => Galactosyl-1-alkyl-2-acylglycerol. 1-Alkyl-2-acylglycerol + UDP-alpha-D-galactose <=> Galactosyl-1-alkyl-2-acylglycerol + UDP (R10804, EC 2.4.1.47). Catalysed by ceramide galactosyltransferase: ugt8.
4. Galactosyl-1-alkyl-2-acylglycerol => Seminolipid. 3'-Phosphoadenylyl sulfate + Galactosyl-1-alkyl-2-acylglycerol <=> Adenosine 3',5'-bisphosphate + Seminolipid (R10805, EC 2.8.2.11). Catalysed by galactosylceramide sulfotransferase: 124998167, 125004509.

## Further reactions
1-(1-Alkenyl)-sn-glycero-3-phosphocholine => sn-Glycero-3-phosphocholine. 1-(1-Alkenyl)-sn-glycero-3-phosphocholine + H2O <=> Aldehyde + sn-Glycero-3-phosphocholine (R02745, EC 3.3.2.2). Catalysed by alkenylglycerophosphocholine hydrolase: tmem86b (124997533), 124997534, 124997535, tmem86a (125014918).
sn-Glycero-3-phosphoethanolamine => 1-(1-Alkenyl)-sn-glycero-3-phosphoethanolamine. 1-(1-Alkenyl)-sn-glycero-3-phosphoethanolamine + H2O <=> Aldehyde + sn-Glycero-3-phosphoethanolamine (R03415, EC 3.3.2.2). Catalysed by alkenylglycerophosphocholine hydrolase: tmem86b, 124997534, 124997535, tmem86a.
1-(1-Alkenyl)-sn-glycero-3-phosphoethanolamine => O-1-Alk-1-enyl-2-acyl-sn-glycero-3-phosphoethanolamine. Acyl-CoA + 1-(1-Alkenyl)-sn-glycero-3-phosphoethanolamine <=> CoA + O-1-Alk-1-enyl-2-acyl-sn-glycero-3-phosphoethanolamine (R04413, EC 2.3.1.121). Catalysed by lysophospholipid acyltransferase: lpcat4 (125004229).
O-1-Alk-1-enyl-2-acyl-sn-glycero-3-phosphoethanolamine => 1-(1-Alkenyl)-sn-glycero-3-phosphoethanolamine. O-1-Alk-1-enyl-2-acyl-sn-glycero-3-phosphoethanolamine + H2O <=> 1-(1-Alkenyl)-sn-glycero-3-phosphoethanolamine + Carboxylate (R07379, EC 3.1.1.4). Catalysed by secretory phospholipase A2: pla2g3 (124996716), 124996814, pla2g10 (124998044), pla2g12a (125003772), 125003950, 125011850, pla2g1b (125011851), 125012413, proca1 (125014142), pla2g12b (125018320); phospholipase B1, membrane-associated: 124999095, 124999530, plb1 (125023146), 125023391; cytosolic phospholipase A2: 124998015, 125000784, 125000785, 125001211, 125001212, 125001218, 125009703; calcium-independent phospholipase A2: pla2g6 (125003837); HRAS-like suppressor 3: plaat1l (125000684), 125008549, 125008631.
1-(1-Alkenyl)-sn-glycero-3-phosphoethanolamine => 1-(1-Alkenyl)-sn-glycerol. 1-(1-Alkenyl)-sn-glycero-3-phosphoethanolamine + H2O <=> 1-(1-Alkenyl)-sn-glycerol + Ethanolamine phosphate (R07380, EC 3.1.4.-). Catalysed by ectonucleotide pyrophosphatase/phosphodiesterase family member 6: enpp6 (125008170).
1-(1-Alkenyl)-sn-glycero-3-phosphoethanolamine => 1-(1-Alkenyl)-sn-glycero-3-phosphate. 1-(1-Alkenyl)-sn-glycero-3-phosphoethanolamine + H2O <=> 1-(1-Alkenyl)-sn-glycero-3-phosphate + Ethanolamine (R07388, EC 3.1.4.39). Catalysed by ectonucleotide pyrophosphatase/phosphodiesterase family member 2: enpp2 (125015799), enpp2l (125019955); lysophospholipase D: gdpd3a (124997480), gdpd1 (125014165).
O-1-Alk-1-enyl-2-acyl-sn-glycero-3-phosphoethanolamine <=> 1-Alkenyl-2-acylglycerol. O-1-Alk-1-enyl-2-acyl-sn-glycero-3-phosphoethanolamine + CMP <=> 1-Alkenyl-2-acylglycerol + CDP-ethanolamine (R07384, EC 2.7.8.1). Catalysed by ethanolaminephosphotransferase: selenoi (124999328); choline/ethanolamine phosphotransferase: cept1b (125006660).
O-1-Alk-1-enyl-2-acyl-sn-glycero-3-phosphoethanolamine => 2-Acyl-1-(1-alkenyl)-sn-glycero-3-phosphate. O-1-Alk-1-enyl-2-acyl-sn-glycero-3-phosphoethanolamine + H2O <=> 2-Acyl-1-(1-alkenyl)-sn-glycero-3-phosphate + Ethanolamine (R07385, EC 3.1.4.4). Catalysed by phospholipase D1/2: pld2 (125021131), pld1a (125023677), pld1b (125024461); phospholipase D3/4: pld7 (125008151), pld3 (125013691), 125023758.
1-Alkyl-2-acetyl-sn-glycerol => 2-Acetyl-1-alkyl-sn-glycero-3-phosphocholine. CDP-choline + 1-Alkyl-2-acetyl-sn-glycerol <=> CMP + 2-Acetyl-1-alkyl-sn-glycero-3-phosphocholine (R04321, EC 2.7.8.2). Catalysed by diacylglycerol cholinephosphotransferase: chpt1 (125000223); choline/ethanolamine phosphotransferase: cept1b.
2-Acetyl-1-alkyl-sn-glycero-3-phosphocholine => 1-Organyl-2-lyso-sn-glycero-3-phosphocholine. 2-Acetyl-1-alkyl-sn-glycero-3-phosphocholine + H2O <=> 1-Organyl-2-lyso-sn-glycero-3-phosphocholine + Acetate (R04452, EC 3.1.1.47). Catalysed by platelet-activating factor acetylhydrolase: pla2g7 (124999511); platelet-activating factor acetylhydrolase IB subunit alpha: 125013974, 125021152; platelet-activating factor acetylhydrolase IB subunit beta/gamma: pafah1b3 (125016023), pafah1b2 (125021334).
1-Organyl-2-lyso-sn-glycero-3-phosphocholine => 2-Acetyl-1-alkyl-sn-glycero-3-phosphocholine. Acetyl-CoA + 1-Organyl-2-lyso-sn-glycero-3-phosphocholine <=> CoA + 2-Acetyl-1-alkyl-sn-glycero-3-phosphocholine (R03437, EC 2.3.1.67). Catalysed by lysophosphatidylcholine acyltransferase / lyso-PAF acetyltransferase: lpcat2 (125005794), 125016507, lpcat1 (125020594); lysophospholipid acyltransferase: lpcat4.
1-Organyl-2-lyso-sn-glycero-3-phosphocholine => 1-Radyl-2-acyl-sn-glycero-3-phosphocholine. Acyl-CoA + 1-Organyl-2-lyso-sn-glycero-3-phosphocholine <=> CoA + 1-Radyl-2-acyl-sn-glycero-3-phosphocholine (R03438, EC 2.3.1.23). Catalysed by lysophosphatidylcholine acyltransferase / lyso-PAF acetyltransferase: lpcat2, 125016507, lpcat1.
1-Radyl-2-acyl-sn-glycero-3-phosphocholine => 1-Organyl-2-lyso-sn-glycero-3-phosphocholine. 1-Radyl-2-acyl-sn-glycero-3-phosphocholine + H2O <=> 1-Organyl-2-lyso-sn-glycero-3-phosphocholine + Carboxylate (R07387, EC 3.1.1.4). Catalysed by secretory phospholipase A2: pla2g3, 124996814, pla2g10, pla2g12a, 125003950, 125011850, pla2g1b, 125012413, proca1, pla2g12b; phospholipase B1, membrane-associated: 124999095, 124999530, plb1, 125023391; cytosolic phospholipase A2: 124998015, 125000784, 125000785, 125001211, 125001212, 125001218, 125009703; calcium-independent phospholipase A2: pla2g6; HRAS-like suppressor 3: plaat1l, 125008549, 125008631.
2-Acyl-1-alkyl-sn-glycero-3-phosphate => 1-Alkyl-2-acylglycerol. 2-Acyl-1-alkyl-sn-glycero-3-phosphate + H2O <=> 1-Alkyl-2-acylglycerol + Orthophosphate (R04162, EC 3.1.3.4). Catalysed by phospholipid phosphatase: plpp1a (124996782), ppap2d (124998018), 125003683, plpp3 (125008954), plpp2b (125009657), 125010463, 125012757, 125024253.
1-Alkyl-2-acylglycerol => 1-Alkyl-2-acylglycerophosphoethanolamine. CDP-ethanolamine + 1-Alkyl-2-acylglycerol <=> CMP + 1-Alkyl-2-acylglycerophosphoethanolamine (R06364, EC 2.7.8.1). Catalysed by ethanolaminephosphotransferase: selenoi; choline/ethanolamine phosphotransferase: cept1b.
1-Alkyl-2-acylglycerophosphoethanolamine => O-1-Alk-1-enyl-2-acyl-sn-glycero-3-phosphoethanolamine. 1-Alkyl-2-acylglycerophosphoethanolamine + 2 Ferrocytochrome b5 + Oxygen + 2 H+ <=> O-1-Alk-1-enyl-2-acyl-sn-glycero-3-phosphoethanolamine + 2 Ferricytochrome b5 + 2 H2O (R04571, EC 1.14.19.77). Catalysed by plasmanylethanolamine desaturase: peds1b (125004401), peds1a (125015460).
1-Alkyl-2-acylglycerol => 1-Radyl-2-acyl-sn-glycero-3-phosphocholine. 1-Alkyl-2-acylglycerol + CDP-choline <=> 1-Radyl-2-acyl-sn-glycero-3-phosphocholine + CMP (R07389, EC 2.7.8.2). Catalysed by diacylglycerol cholinephosphotransferase: chpt1; choline/ethanolamine phosphotransferase: cept1b.
Acylglycerone phosphate => O-Alkylglycerone phosphate. Acylglycerone phosphate + Long-chain alcohol <=> O-Alkylglycerone phosphate + Long-chain acid anion (R04311, EC 2.5.1.26). Catalysed by alkyldihydroxyacetonephosphate synthase: agps (125017502).

## Modules complete in this genome
Sulfoglycolipids biosynthesis, ceramide/1-alkyl-2-acylglycerol => sulfatide/seminolipid (M00067)
